One subsystem of EMBL GEMs Erythrobacter gangjinensis CGMCC1 15024, a genome-scale metabolic model of Erythrobacter gangjinensis CGMCC1 15024: 61 reactions and 35 genes.
The model file names no subsystems; reactions are grouped by the subsystem or pathway that their identifiers have in BiGG, VMH, KEGG or MetaCyc, so a group may be only a fragment of its pathway.

- (S)-Propane-1,2-diol [extracellular space] <-> (S)-Propane-1,2-diol [cytosol]. S-Propane-1,2-diol facilitated transport, no gene assigned.
- H+ + L-Lactaldehyde + NADH <-> (S)-Propane-1,2-diol + NAD+ in the cytosol. Lacaldehyde reductase (S-propane-1,2-diol forming) (EC 1.1.1.77), encoded by WP_047005614.1.
- ATP + CoA + Propionate (n-C3:0) -> ADP + Phosphate + Propanoyl-CoA in the cytosol. Acetate-CoA ligase (ADP-forming) (EC 6.2.1.13), encoded by WP_047005978.1.
- 2-Oxobutanoate + CoA + Ferredoxin (oxidized form 4:2) <-> CO2 + H+ + Propanoyl-CoA + Ferredoxin (reduced form 4:2) in the cytosol. Pyruvate synthase, no gene assigned.
- 4-Methyl-2-oxopentanoate + CoA + Ferredoxin (oxidized form 4:2) <-> CO2 + H+ + Isovaleryl-CoA + Ferredoxin (reduced form 4:2) in the cytosol. 4-methyl-2-oxopentaoate dehydrogenase (ferredoxin), no gene assigned.
- 3-Methyl-2-oxobutanoate + CoA + Ferredoxin (oxidized form 4:2) <-> CO2 + H+ + Isobutyryl-CoA + Ferredoxin (reduced form 4:2) in the cytosol. 3-methyl-2-oxobutanoate dehydrogenase (ferredoxin), no gene assigned.
- (S)-3-Methyl-2-oxopentanoate + CoA + Ferredoxin (oxidized form 4:2) <-> CO2 + H+ + 2-Methylbutanoyl-CoA + Ferredoxin (reduced form 4:2) in the cytosol. 3-methyl-2-oxopentanoate dehydrogenase (ferredoxin), no gene assigned.
- Succinyl-CoA + 3-Methylbutanoic acid <-> Succinate + Isovaleryl-CoA in the cytosol. 3-oxoacid CoA-transferase (Succinyl-CoA: 3-methylbutanoate), no gene assigned.
- N-acetylmuramate 6-phosphate + H2O -> N-Acetyl-D-glucosamine 6-phosphate + D-Lactate in the cytosol. N-acetylmuramate 6-phosphate hydrolase (EC 4.2.1.126), no gene assigned.
- N-Acetyl-D-mannosamine 6-phosphate <-> N-Acetyl-D-glucosamine 6-phosphate in the cytosol. N-acetylmannosamine 6-phosphate epimerase (EC 5.1.3.9), no gene assigned.
- D-Glyceraldehyde + H+ + NADH <-> Glycerol + NAD+ in the cytosol. Alcohol dehydrogenase (glycerol) (EC 1.1.1.72), encoded by WP_047005614.1 or WP_047007131.1.
- ATP + Glycerol -> ADP + Glycerol 3-phosphate + H+ in the cytosol. Glycerol kinase (EC 2.7.1.30), encoded by WP_047007756.1.
- Glycerol 3-phosphate + NADP+ <-> Dihydroxyacetone phosphate + H+ + NADPH in the cytosol. Glycerol-3-phosphate dehydrogenase (NADP) (EC 1.1.1.94), encoded by WP_047007408.1.
- NAD+ + Butanol <-> Butanal + H+ + NADH in the cytosol. Alcohol dehydrogenase (butanol) (EC 1.1.1, 1.1.1.-), encoded by WP_047005614.1.
- Allantoate + 2 H+ + 2 H2O -> CO2 + 2 Ammonium + (-)-Ureidoglycolate in the cytosol. Allantoate amidohydrolase (EC 3.5.3.9), no gene assigned.
- D-Altronate -> 2-Dehydro-3-deoxy-D-gluconate + H2O in the cytosol. Altronate hydrolase (EC 4.2.1.7), encoded by WP_047006202.1.
- 2-Dehydro-3-deoxy-D-gluconate + ATP -> 2-Dehydro-3-deoxy-D-gluconate 6-phosphate + ADP + H+ in the cytosol. 2-dehydro-3-deoxygluconokinase (EC 2.7.1.45), encoded by WP_047006195.1.
- N-Acetyl-D-mannosamine + ATP -> N-Acetyl-D-mannosamine 6-phosphate + ADP + H+ in the cytosol. N-acetyl-D-mannosamine kinase (EC 2.7.1.60), encoded by WP_047006110.1.
- D Arabinose <-> D-Ribulose in the cytosol. L-fucose isomerase (EC 5.3.1.3), encoded by WP_047007054.1.
- H2O + Cyclic diguanosine monophosphate -> H+ + 5-Phosphoguanylyl(3->5)guanosine in the cytosol. 3,5-cyclic-nucleotide phosphodiesterase, encoded by WP_047005636.1 or WP_047005714.1 or WP_047007059.1 or WP_082115644.1.
- Formyl-CoA + Oxalate <-> Formate + Oxalyl-CoA in the cytosol. Formyl-CoA Transferase (EC 2.8.3.16), encoded by WP_047007360.1 or WP_047007381.1.
- 2-Demethylmenaquinone 8 + Glycolate -> 2-Demethylmenaquinol 8 + Glyoxylate in the cytosol. Glycolate oxidase, no gene assigned.
- D-Glucuronate <-> D-Fructuronate in the cytosol. Glucuronate isomerase (D-glucuronate) (EC 5.3.1.12), encoded by WP_047006207.1.
- D-Mannonate + NAD+ <-> D-Fructuronate + H+ + NADH in the cytosol. Mannonate oxidoreductase (EC 1.1.1.57), encoded by WP_047006203.1.
- D-Galacturonate <-> D-Tagaturonate in the cytosol. Glucuronate isomerase (D-galacturonate) (EC 5.3.1.12), encoded by WP_047006207.1.
- D-Altronate + NAD+ <-> H+ + NADH + D-Tagaturonate in the cytosol. Tagaturonate reductase (EC 1.1.1.58), no gene assigned.
- H+ + Hydroxypyruvate + NADH -> (R)-Glycerate + NAD+ in the cytosol. Hydroxypyruvate reductase (NADH) (EC 1.1.1.81), encoded by WP_047007708.1.
- Acetyl-CoA + Hexanoate (n-C6:0) -> Acetate + Hexanoyl-CoA (n-C6:0CoA) in the cytosol. Acetyl-CoA:hexanoate-CoA transferase (EC 2.8.3.8), no gene assigned.
- Myo-Inositol + NADP+ <-> H+ + NADPH + 2-Inosose in the cytosol. Ketoinositol reductase, no gene assigned.
- H2O + Lactose -> D-Galactose + D-Glucose in the cytosol. B-galactosidase (EC 3.2.1.23), encoded by WP_047007647.1.
- ATP + D-Galactose <-> ADP + Alpha-D-Galactose 1-phosphate + H+ in the cytosol. Galactokinase (EC 2.7.1.6), no gene assigned.
- Alpha-D-Galactose 1-phosphate + UDPglucose <-> D-Glucose 1-phosphate + UDPgalactose in the cytosol. UDPglucose--hexose-1-phosphate uridylyltransferase (EC 2.7.7.12), no gene assigned.
- D-Glucose 1-phosphate <-> D-Glucose 6-phosphate in the cytosol. Phosphoglucomutase (EC 5.4.2.5), encoded by WP_047006996.1.
- D-Glucose 6-phosphate + UDPglucose -> H+ + Alpha,alpha'-Trehalose 6-phosphate + UDP in the cytosol. Alpha,alpha-trehalose-phosphate synthase (UDP-forming) (EC 2.4.1.15), encoded by WP_047005935.1.
- H2O + Alpha,alpha'-Trehalose 6-phosphate -> D-Glucose 6-phosphate + D-Glucose in the cytosol. Trehalose-6-phosphate hydrolase (EC 3.2.1.93), encoded by WP_047006185.1.
- H2O + Alpha,alpha'-Trehalose 6-phosphate -> Phosphate + Trehalose in the cytosol. Trehalose-phosphatase (EC 3.1.3.12), encoded by WP_047005935.1 or WP_047005937.1.
- Trehalose <-> Maltose in the cytosol. Maltose trehalose isomerase (EC 5.4.99.16), encoded by WP_047006185.1.
- UDPglucose <-> UDPgalactose in the cytosol. UDPglucose 4-epimerase (EC 5.1.3.2), encoded by WP_047007871.1 or WP_052766168.1.
- H2O + Lactose -> D-Galactose + D-Glucose in the periplasm. B-galactosidase (EC 3.2.1.23), encoded by WP_047007647.1.
- H2O + L-Lactaldehyde + NAD+ -> 2 H+ + L-Lactate + NADH in the cytosol. Lactaldehyde dehydrogenase (EC 1.2.1.22), encoded by WP_047007131.1.
- D-Malate + NAD+ -> CO2 + NADH + Pyruvate in the cytosol. Malate decarboxylating oxidoreductase (decarboxylating) (EC 1.1.1.83), encoded by WP_047006655.1.
- 2-Methylcitrate -> Cis-2-Methylaconitate + H2O in the cytosol. 2-methylcitrate dehydratase (EC 4.2.1.79), no gene assigned.
- Cis-2-Methylaconitate + H2O <-> Methylisocitrate in the cytosol. 2-methylisocitrate dehydratase (EC 4.2.1.99), encoded by WP_047007821.1.
- H2O + Maltoheptaose -> D-Glucose + Maltohexaose in the cytosol. Maltodextrin glucosidase (maltoheptaose) (EC 3.2.1.20), encoded by WP_047006180.1.
- H2O + Maltohexaose -> D-Glucose + Maltopentaose in the cytosol. Maltodextrin glucosidase (maltohexaose) (EC 3.2.1.20), encoded by WP_047006180.1.
- H2O + Maltopentaose -> D-Glucose + Maltotetraose in the cytosol. Maltodextrin glucosidase (maltopentaose) (EC 3.2.1.74), encoded by WP_047006180.1.
- H2O + Maltotetraose -> D-Glucose + Maltotriose in the cytosol. Maltodextrin glucosidase (maltotetraose), encoded by WP_047006180.1.
- H2O + Maltotriose -> D-Glucose + Maltose in the cytosol. Maltodextrin glucosidase (maltotriose) (EC 3.2.1.20), encoded by WP_047006180.1.
- Succinyl-CoA -> (S)-Methylmalonyl-CoA in the cytosol. Methylmalonyl-CoA mutase, encoded by WP_047006011.1.
- H+ + (S)-Methylmalonyl-CoA -> CO2 + Propanoyl-CoA in the cytosol. Methylmalonyl-CoA decarboxylase (EC 4.1.1.9), no gene assigned.
- (R)-Methylmalonyl-CoA <-> (S)-Methylmalonyl-CoA in the cytosol. Methylmalonyl-CoA epimerase (EC 5.1.99.1), encoded by WP_047006012.1 or WP_047007382.1.
- Succinyl-CoA -> (R)-Methylmalonyl-CoA in the cytosol. Methylmalonyl-CoA mutase (EC 5.4.99.2), encoded by WP_047006011.1.
- D-Mannonate -> 2-Dehydro-3-deoxy-D-gluconate + H2O in the cytosol. D-mannonate hydrolyase (EC 4.2.1.8), no gene assigned.
- ATP + CoA + Phenylacetic acid -> AMP + Phenylacetyl-CoA + Diphosphate in the cytosol. Phenylacetate-CoA ligase (EC 6.2.1.30), encoded by WP_052766085.1.
- D-Mannose 1-phosphate <-> D-Mannose 6-phosphate in the cytosol. Phosphomannomutase (EC 5.4.2.8), encoded by WP_047006996.1.
- D-Mannose 6-phosphate <-> D-Fructose 6-phosphate in the cytosol. Mannose-6-phosphate isomerase (EC 5.3.1.8), encoded by WP_047007940.1 or WP_082115741.1.
- H2O + D-Mannose 6-phosphate -> D-Mannose + Phosphate in the cytosol. Mannose 6-phosphate phosphatase, encoded by WP_082115698.1.
- ATP + D-Mannose -> ADP + H+ + D-Mannose 6-phosphate in the cytosol. Hexokinase (D-mannose:ATP) (EC 2.7.1.7), no gene assigned.
- Alpha-D-Ribose 1-phosphate <-> Alpha-D-Ribose 5-phosphate in the cytosol. Phosphopentomutase (EC 5.4.2, 5.4.2.2, 5.4.2.7), encoded by WP_047006996.1.
- H2O + Sucrose -> D-Fructose + D-Glucose in the cytosol. Sucrose hydrolyzing enzyme (EC 3.2.1.48), encoded by WP_047006180.1.
- ATP + D-Fructose -> ADP + D-Fructose 6-phosphate + H+ in the cytosol. Hexokinase (D-fructose:ATP) (EC 2.7.1.4), no gene assigned.

Genes: WP_047005978.1, WP_047005614.1, WP_047007131.1, WP_047006202.1, WP_047006110.1, WP_047007054.1, WP_047005636.1, WP_047005714.1, WP_047007059.1, WP_082115644.1, WP_047006195.1, WP_047007360.1, WP_047007381.1, WP_047007408.1, WP_047007756.1, WP_047006207.1, WP_047007708.1, WP_047007647.1, WP_047006655.1, WP_047007940.1, WP_082115741.1, WP_047006203.1, WP_047007821.1, WP_047006180.1, WP_047006012.1, WP_047007382.1, WP_047006011.1, WP_082115698.1, WP_047006185.1, WP_052766085.1, WP_047006996.1, WP_047005935.1, WP_047005937.1, WP_047007871.1, WP_052766168.1

Subsystem: Alternate Carbon Metabolism